EMBL GEMs Tardiphaga robiniae Vaf 07: Pentose phosphate pathway
Organism: Tardiphaga robiniae Vaf 07
11 reactions and 15 genes.
The model file names no subsystems; reactions are grouped by the subsystem or pathway that their identifiers have in BiGG, VMH, KEGG or MetaCyc, so a group may be only a fragment of its pathway.

1. 2-dehydro-3-deoxy-phosphogluconate aldolase, EC 4.1.2.55
   2-Dehydro-3-deoxy-D-gluconate 6-phosphate => Glyceraldehyde 3-phosphate + Pyruvate  (cytosol)
   Genes: WP_068730635.1

2. Transaldolase, EC 2.2.1.2
   Glyceraldehyde 3-phosphate + Sedoheptulose 7-phosphate <=> D-Erythrose 4-phosphate + D-Fructose 6-phosphate  (cytosol)
   Genes: WP_068736973.1 or WP_068738242.1

3. Sedoheptulose 1,7-bisphosphate D-glyceraldehyde-3-phosphate-lyase, EC 4.1.2.13
   Sedoheptulose 1,7-bisphosphate <=> Dihydroxyacetone phosphate + D-Erythrose 4-phosphate  (cytosol)
   Genes: WP_068735158.1

4. Transketolase, EC 2.2.1.1
   D-Erythrose 4-phosphate + D-Xylulose 5-phosphate <=> D-Fructose 6-phosphate + Glyceraldehyde 3-phosphate  (cytosol)
   Genes: WP_068729092.1 or WP_068735166.1 or (WP_068735541.1 and WP_068738827.1) or (WP_068738827.1 and WP_068738899.1)

5. Transketolase, EC 2.2.1.1
   Alpha-D-Ribose 5-phosphate + D-Xylulose 5-phosphate <=> Glyceraldehyde 3-phosphate + Sedoheptulose 7-phosphate  (cytosol)
   Genes: WP_068729092.1 or WP_068735166.1 or (WP_068735541.1 and WP_068738827.1) or (WP_068738827.1 and WP_068738899.1)

6. Beta-D-Glucose-6-phosphate NADP+ 1-oxoreductase, EC 1.1.1.49
   NADP+ + Beta D glucose 6 phosphate => 6-phospho-D-glucono-1,5-lactone + H+ + NADPH  (cytosol)
   Genes: WP_068736977.1

7. Glucose 6-phosphate dehydrogenase, EC 1.1.1.49
   D-Glucose 6-phosphate + NADP+ <=> 6-phospho-D-glucono-1,5-lactone + H+ + NADPH  (cytosol)
   Genes: WP_068736977.1

8. 6-phosphogluconolactonase, EC 3.1.1.31
   6-phospho-D-glucono-1,5-lactone + H2O => 6-Phospho-D-gluconate + H+  (cytosol)
   Genes: WP_068733378.1 or WP_068736979.1

9. Phosphogluconate dehydrogenase, EC 1.1.1.44
   6-Phospho-D-gluconate + NADP+ => CO2 + NADPH + D-Ribulose 5-phosphate  (cytosol)
   Genes: WP_068736975.1

10. Ribulose 5-phosphate 3-epimerase, EC 5.1.3.1
   D-Ribulose 5-phosphate <=> D-Xylulose 5-phosphate  (cytosol)
   Genes: WP_068735995.1

11. Ribose-5-phosphate isomerase, EC 5.3.1.6
   Alpha-D-Ribose 5-phosphate <=> D-Ribulose 5-phosphate  (cytosol)
   Genes: WP_068730562.1

Genes: WP_068730635.1, WP_068735158.1, WP_068736977.1, WP_068736975.1, WP_068733378.1, WP_068736979.1, WP_068735995.1, WP_068730562.1, WP_068736973.1, WP_068738242.1, WP_068729092.1, WP_068735166.1, WP_068735541.1, WP_068738827.1, WP_068738899.1